(S)-allantoin degradation in Corallococcus carmarthensis

Class: Nitrogen metabolism. Proteins placed by automatic annotation (unreviewed entries).

Sub-pathway: (S)-ureidoglycolate from allantoate (aminidohydrolase route)
Step 1 of 1: allantoicase (EC 3.5.3.4). Genes: alc (D7X32_15440, A0A3A8KFJ3)
  allantoate + H2O = (S)-ureidoglycolate + urea [RHEA:11016]
